UDP-alpha-D-glucuronate biosynthesis in Streptococcus oralis subsp. dentisani

Class: Nucleotide-sugar biosynthesis. Proteins placed by automatic annotation (unreviewed entries).

Sub-pathway: UDP-alpha-D-glucuronate from UDP-alpha-D-glucose
Step 1 of 1: UDP-glucose 6-dehydrogenase (EC 1.1.1.22). Genes: CYK16_08175 (A0A2I1UCW4)
  UDP-alpha-D-glucose + 2 NAD(+) + H2O = UDP-alpha-D-glucuronate + 2 NADH + 3 H(+) [RHEA:23596]
